FAD biosynthesis in Mesorhizobium sanjuanii

Class: Cofactor biosynthesis. Proteins placed by automatic annotation (unreviewed entries).

Sub-pathway: FAD from FMN
Step 1 of 1: FAD synthase (EC 2.7.7.2); riboflavin kinase (EC 2.7.1.26). Genes: CN311_23855 (A0A2A6F9J4)
  FMN + ATP + H(+) = FAD + diphosphate [RHEA:17237]
  riboflavin + ATP = FMN + ADP + H(+) [RHEA:14357]
